One subsystem of EMBL GEMs Deinococcus reticulitermitis CGMCC 1 10218, a genome-scale metabolic model of Deinococcus reticulitermitis CGMCC 1 10218: 95 reactions and 48 genes.
The model file names no subsystems; reactions are grouped by the subsystem or pathway that their identifiers have in BiGG, VMH, KEGG or MetaCyc, so a group may be only a fragment of its pathway.

- 1,2-Diacyl-sn-glycerol (didodecanoyl, n-C12:0) [periplasm] => 1,2-Diacyl-sn-glycerol (didodecanoyl, n-C12:0) [cytosol]. 1,2 diacylglycerol transport via flipping (periplasm to cytoplasm, n-C12:0), no gene assigned.
- 1,2-Diacyl-sn-glycerol (ditetradecanoyl, n-C14:0) [periplasm] => 1,2-Diacyl-sn-glycerol (ditetradecanoyl, n-C14:0) [cytosol]. 1,2 diacylglycerol transport via flipping (periplasm to cytoplasm, n-C14:0), no gene assigned.
- 1,2-Diacyl-sn-glycerol (ditetradec-7-enoyl, n-C14:1) [periplasm] => 1,2-Diacyl-sn-glycerol (ditetradec-7-enoyl, n-C14:1) [cytosol]. 1,2 diacylglycerol transport via flipping (periplasm to cytoplasm, n-C14:1), no gene assigned.
- 1,2-Diacyl-sn-glycerol (dihexadec-9-enoyl, n-C16:1) [periplasm] => 1,2-Diacyl-sn-glycerol (dihexadec-9-enoyl, n-C16:1) [cytosol]. 1,2 diacylglycerol transport via flipping (periplasm to cytoplasm, n-C16:1), no gene assigned.
- 1,2-Diacyl-sn-glycerol (dioctadecanoyl, n-C18:0) [periplasm] => 1,2-Diacyl-sn-glycerol (dioctadecanoyl, n-C18:0) [cytosol]. 1,2 diacylglycerol transport via flipping (periplasm to cytoplasm, n-C18:0), no gene assigned.
- 1,2-Diacyl-sn-glycerol (dioctadec-11-enoyl, n-C18:1) [periplasm] => 1,2-Diacyl-sn-glycerol (dioctadec-11-enoyl, n-C18:1) [cytosol]. 1,2 diacylglycerol transport via flipping (periplasm to cytoplasm, n-C18:1), no gene assigned.
- 2-Acyl-sn-glycero-3-phosphoethanolamine (n-C12:0) [periplasm] => 2-Acyl-sn-glycero-3-phosphoethanolamine (n-C12:0) [cytosol]. 2-Acyl-sn-glycero-3-phosphoethanolamine (n-C12:0) transporter via facilitated diffusion (periplasm), no gene assigned.
- 2-Acyl-sn-glycero-3-phosphoethanolamine (n-C14:0) [periplasm] => 2-Acyl-sn-glycero-3-phosphoethanolamine (n-C14:0) [cytosol]. 2-Acyl-sn-glycero-3-phosphoethanolamine (n-C14:0) transporter via facilitated diffusion (periplasm), no gene assigned.
- 2-Acyl-sn-glycero-3-phosphoethanolamine (n-C14:1) [periplasm] => 2-Acyl-sn-glycero-3-phosphoethanolamine (n-C14:1) [cytosol]. 2-Acyl-sn-glycero-3-phosphoethanolamine (n-C14:1) transporter via facilitated diffusion (periplasm), no gene assigned.
- 2-Acyl-sn-glycero-3-phosphoethanolamine (n-C16:1) [periplasm] => 2-Acyl-sn-glycero-3-phosphoethanolamine (n-C16:1) [cytosol]. 2-Acyl-sn-glycero-3-phosphoethanolamine (n-C16:1) transporter via facilitated diffusion (periplasm), no gene assigned.
- 2-Acyl-sn-glycero-3-phosphoethanolamine (n-C18:0) [periplasm] => 2-Acyl-sn-glycero-3-phosphoethanolamine (n-C18:0) [cytosol]. 2-Acyl-sn-glycero-3-phosphoethanolamine (n-C18:0) transporter via facilitated diffusion (periplasm), no gene assigned.
- 2-Acyl-sn-glycero-3-phosphoethanolamine (n-C18:1) [periplasm] => 2-Acyl-sn-glycero-3-phosphoethanolamine (n-C18:1) [cytosol]. 2-Acyl-sn-glycero-3-phosphoethanolamine (n-C18:1) transporter via facilitated diffusion (periplasm), no gene assigned.
- 2-Acyl-sn-glycero-3-phosphoglycerol (n-C12:0) [periplasm] => 2-Acyl-sn-glycero-3-phosphoglycerol (n-C12:0) [cytosol]. 2-Acyl-sn-glycero-3-phosphoglycerol (n-C12:0) transporter via facilitated diffusion (periplasm), no gene assigned.
- 2-Acyl-sn-glycero-3-phosphoglycerol (n-C14:0) [periplasm] => 2-Acyl-sn-glycero-3-phosphoglycerol (n-C14:0) [cytosol]. 2-Acyl-sn-glycero-3-phosphoglycerol (n-C14:0) transporter via facilitated diffusion (periplasm), no gene assigned.
- 2-Acyl-sn-glycero-3-phosphoglycerol (n-C14:1) [periplasm] => 2-Acyl-sn-glycero-3-phosphoglycerol (n-C14:1) [cytosol]. 2-Acyl-sn-glycero-3-phosphoglycerol (n-C14:1) transporter via facilitated diffusion (periplasm), no gene assigned.
- 2-Acyl-sn-glycero-3-phosphoglycerol (n-C16:0) [periplasm] => 2-Acyl-sn-glycero-3-phosphoglycerol (n-C16:0) [cytosol]. 2-Acyl-sn-glycero-3-phosphoglycerol (n-C16:0) transporter via facilitated diffusion (periplasm), no gene assigned.
- 2-Acyl-sn-glycero-3-phosphoglycerol (n-C16:1) [periplasm] => 2-Acyl-sn-glycero-3-phosphoglycerol (n-C16:1) [cytosol]. 2-Acyl-sn-glycero-3-phosphoglycerol (n-C16:1) transporter via facilitated diffusion (periplasm), no gene assigned.
- 2-Acyl-sn-glycero-3-phosphoglycerol (n-C18:0) [periplasm] => 2-Acyl-sn-glycero-3-phosphoglycerol (n-C18:0) [cytosol]. 2-Acyl-sn-glycero-3-phosphoglycerol (n-C18:0) transporter via facilitated diffusion (periplasm), no gene assigned.
- 2-Acyl-sn-glycero-3-phosphoglycerol (n-C18:1) [periplasm] => 2-Acyl-sn-glycero-3-phosphoglycerol (n-C18:1) [cytosol]. 2-Acyl-sn-glycero-3-phosphoglycerol (n-C18:1) transporter via facilitated diffusion (periplasm), no gene assigned.
- H+ [periplasm] + 3-Oxoadipate [periplasm] <=> H+ [cytosol] + 3-Oxoadipate [cytosol]. 3OXOADPt LPAREN pp RPAREN, no gene assigned.
- H+ [periplasm] + 4-Hydroxybenzaldehyde [periplasm] => H+ [cytosol] + 4-Hydroxybenzaldehyde [cytosol]. 4-hydroxybenzoaldehyde transport in via proton symport  (periplasm), no gene assigned.
- H+ [periplasm] + 4-Hydroxyphenylacetate [periplasm] => H+ [cytosol] + 4-Hydroxyphenylacetate [cytosol]. 4 hydroxyphenylacetate transport in via proton symport periplasm, encoded by WP_092264320.1.
- Adenine [periplasm] + H+ [periplasm] <=> Adenine [cytosol] + H+ [cytosol]. Adenine transport via proton symport (reversible) (periplasm), encoded by WP_092264810.1.
- ATP [cytosol] + H2O [cytosol] + D-Alanyl-D-alanine [periplasm] => ADP [cytosol] + D-Alanyl-D-alanine [cytosol] + H+ [cytosol] + Phosphate [cytosol]. D-alanyl-D-alanine (DalaDala) transport via ABC system (periplasm), no gene assigned.
- H+ [periplasm] + Butanol [periplasm] <=> H+ [cytosol] + Butanol [cytosol]. Butanol transport via proton symport (periplasm), no gene assigned.
- Phosphoenolpyruvate [cytosol] + Cellobiose [extracellular space] => Pyruvate [cytosol] + 6pgg c [cytosol]. Cellobiose transport via PEPPyr PTS, no gene assigned.
- ATP [cytosol] + H2O [cytosol] + Choline [periplasm] => ADP [cytosol] + Choline [cytosol] + H+ [cytosol] + Phosphate [cytosol]. Choline transport via ABC system (periplasm), encoded by WP_092264262.1 and WP_092264263.1 and WP_092264264.1 and WP_092264265.1.
- D-Alanine [periplasm] + H+ [periplasm] => D-Alanine [cytosol] + H+ [cytosol]. D-alanine transport in via proton symport (periplasm), no gene assigned.
- H+ [periplasm] + D Arabinose [cytosol] => H+ [cytosol] + D Arabinose [periplasm]. D-arabinose transport via proton antiport (periplasm), encoded by WP_092264288.1.
- Deoxyguanosine [periplasm] + H+ [periplasm] => Deoxyguanosine [cytosol] + H+ [cytosol]. Deoxyguanosine transport in via proton symport (periplasm), no gene assigned.
- H+ [periplasm] + D-Lactate [periplasm] <=> H+ [cytosol] + D-Lactate [cytosol]. D-lactate transport via proton symport (periplasm), encoded by WP_092262661.1.
- Formaldehyde [periplasm] <=> Formaldehyde [cytosol]. Formaldehyde transport via diffusion (periplasm), spontaneous (no gene).
- GTP [cytosol] + H2O [cytosol] + Fe2+ [periplasm] => Fe2+ [cytosol] + GDP [cytosol] + H+ [cytosol] + Phosphate [cytosol]. Iron (II) transport via ABC system (GTP) (periplasm), encoded by WP_092265811.1.
- GTP [cytosol] + H2O [cytosol] + Fe3+ [periplasm] => Fe3+ [cytosol] + GDP [cytosol] + H+ [cytosol] + Phosphate [cytosol]. Iron (III) transport via ABC system (GTP) (periplasm), encoded by WP_092265811.1.
- ATP [cytosol] + H2O [cytosol] + Sn-Glycero-3-phosphoethanolamine [periplasm] => ADP [cytosol] + Sn-Glycero-3-phosphoethanolamine [cytosol] + H+ [cytosol] + Phosphate [cytosol]. Sn-glycerol-3-phosphoethanolamine transport via ABC system (periplasm), encoded by WP_092262394.1 and WP_092262939.1 and WP_092264328.1 and WP_092264589.1.
- L-Galactonate [periplasm] + H+ [periplasm] => L-Galactonate [cytosol] + H+ [cytosol]. L-galactonate transport via proton symport (periplasm), no gene assigned.
- D-Gluconate [periplasm] + H+ [periplasm] <=> D-Gluconate [cytosol] + H+ [cytosol]. D-gluconate transport via proton symport, reversible (periplasm), no gene assigned.
- ATP [cytosol] + H2O [cytosol] + Glycerol 3-phosphate [periplasm] => ADP [cytosol] + Glycerol 3-phosphate [cytosol] + H+ [cytosol] + Phosphate [cytosol]. Sn-Glycerol 3-phosphate transport via ABC system (periplasm) (EC 3.6.3.20), encoded by WP_092262394.1 and WP_092262939.1 and WP_092264328.1 and WP_092264589.1.
- Glycolate [periplasm] + H+ [periplasm] <=> Glycolate [cytosol] + H+ [cytosol]. Glycolate transport via proton symport, reversible (periplasm), encoded by WP_092262661.1.
- H2O [periplasm] <=> H2O [cytosol]. H2O transport via diffusion (periplasm), encoded by WP_092264064.1 (can also be spontaneous).
- ATP [cytosol] + H2O [cytosol] + L-Isoleucine [periplasm] => ADP [cytosol] + H+ [cytosol] + L-Isoleucine [cytosol] + Phosphate [cytosol]. L-isoleucine transport via ABC system (periplasm), encoded by (WP_092263026.1 and WP_092263028.1 and WP_092263030.1 and WP_092263032.1 and WP_092264619.1) or (WP_092263030.1 and WP_092263250.1 and WP_092264245.1 and WP_092264309.1 and WP_092264918.1).
- H+ [periplasm] + L-Isoleucine [periplasm] <=> H+ [cytosol] + L-Isoleucine [cytosol]. L-isoleucine reversible transport via proton symport (periplasm), no gene assigned.
- Lactose [cytosol] + H+ [periplasm] => H+ [cytosol] + Lactose [periplasm]. Lactose transport via proton aniport (periplasm), encoded by WP_092263097.1.
- ATP [cytosol] + H2O [cytosol] + L-Leucine [periplasm] => ADP [cytosol] + H+ [cytosol] + L-Leucine [cytosol] + Phosphate [cytosol]. L-leucine transport via ABC system (periplasm), encoded by (WP_092263026.1 and WP_092263028.1 and WP_092263030.1 and WP_092264600.1) or (WP_092263026.1 and WP_092263028.1 and WP_092263030.1 and WP_092263032.1 and WP_092264619.1) or (WP_092263026.1 and WP_092263028.1 and WP_092263030.1 and WP_092264243.1 and WP_092264600.1) or (WP_092263026.1 and WP_092263028.1 and WP_092263030.1 and WP_092264243.1 and WP_092264852.1) or (WP_092263026.1 and WP_092263028.1 and WP_092263030.1 and WP_092264600.1 and WP_092264619.1) or (WP_092263030.1 and WP_092263250.1 and WP_092264245.1 and WP_092264309.1 and WP_092264918.1).
- H+ [periplasm] + L-Leucine [periplasm] <=> H+ [cytosol] + L-Leucine [cytosol]. L-leucine reversible transport via proton symport (periplasm), no gene assigned.
- H+ [periplasm] + L-Lactate [periplasm] <=> H+ [cytosol] + L-Lactate [cytosol]. L-lactate reversible transport via proton symport (periplasm), encoded by WP_092262661.1.
- L-Lysine [cytosol] + H+ [periplasm] => H+ [cytosol] + L-Lysine [periplasm]. L-lysine transport out via proton antiport (cytoplasm to periplasm), encoded by WP_092263447.1.
- Methanol [periplasm] <=> Methanol [cytosol]. Methanol reversible transport via diffusion (periplasm), spontaneous (no gene).
- Potassium [cytosol] + Ammonium [periplasm] => Ammonium [cytosol] + Potassium [periplasm]. Ammonium transport out via K+ antiport (periplasm), encoded by WP_092263432.1.
- H+ [periplasm] + Nitrate [periplasm] => H+ [cytosol] + Nitrate [cytosol]. Nitrate transport in via proton symport (periplasm), encoded by WP_092264803.1.
- ATP [cytosol] + H2O [cytosol] + 1,2-didodecanoyl-sn-glycerol 3-phosphate [cytosol] => ADP [cytosol] + H+ [cytosol] + Phosphate [cytosol] + 1,2-didodecanoyl-sn-glycerol 3-phosphate [periplasm]. Phosphatidate transport via ABC system (n-C12:0, periplasm), encoded by WP_092262645.1 or WP_092265637.1.
- ATP [cytosol] + H2O [cytosol] + 1,2-ditetradecanoyl-sn-glycerol 3-phosphate [cytosol] => ADP [cytosol] + H+ [cytosol] + Phosphate [cytosol] + 1,2-ditetradecanoyl-sn-glycerol 3-phosphate [periplasm]. Phosphatidate transport via ABC system (n-C14:0, periplasm), encoded by WP_092262645.1 or WP_092265637.1.
- ATP [cytosol] + H2O [cytosol] + 1,2-ditetradec-7-enoyl-sn-glycerol 3-phosphate [cytosol] => ADP [cytosol] + H+ [cytosol] + Phosphate [cytosol] + 1,2-ditetradec-7-enoyl-sn-glycerol 3-phosphate [periplasm]. Phosphatidate transport via ABC system (n-C14:1, periplasm), encoded by WP_092262645.1 or WP_092265637.1.
- ATP [cytosol] + H2O [cytosol] + 1,2-dihexadecanoyl-sn-glycerol 3-phosphate [cytosol] => ADP [cytosol] + H+ [cytosol] + Phosphate [cytosol] + 1,2-dihexadecanoyl-sn-glycerol 3-phosphate [periplasm]. Phosphatidate transport via ABC system (n-C16:0, periplasm), encoded by WP_092262645.1 or WP_092265637.1.
- ATP [cytosol] + H2O [cytosol] + 1,2-dihexadec-9-enoyl-sn-glycerol 3-phosphate [cytosol] => ADP [cytosol] + H+ [cytosol] + Phosphate [cytosol] + 1,2-dihexadec-9-enoyl-sn-glycerol 3-phosphate [periplasm]. Phosphatidate transport via ABC system (n-C16:1, periplasm), encoded by WP_092262645.1 or WP_092265637.1.
- ATP [cytosol] + H2O [cytosol] + 1,2-dioctadecanoyl-sn-glycerol 3-phosphate [cytosol] => ADP [cytosol] + H+ [cytosol] + Phosphate [cytosol] + 1,2-dioctadecanoyl-sn-glycerol 3-phosphate [periplasm]. Phosphatidate transport via ABC system (n-C18:0, periplasm), encoded by WP_092262645.1 or WP_092265637.1.
- ATP [cytosol] + H2O [cytosol] + 1,2-dioctadec-11-enoyl-sn-glycerol 3-phosphate [cytosol] => ADP [cytosol] + H+ [cytosol] + Phosphate [cytosol] + 1,2-dioctadec-11-enoyl-sn-glycerol 3-phosphate [periplasm]. Phosphatidate transport via ABC system (n-C18:1, periplasm), encoded by WP_092262645.1 or WP_092265637.1.
- ATP [cytosol] + H2O [cytosol] + Phosphatidylethanolamine (didodecanoyl, n-C12:0) [cytosol] => ADP [cytosol] + H+ [cytosol] + Phosphate [cytosol] + Phosphatidylethanolamine (didodecanoyl, n-C12:0) [periplasm]. Phosphatidylethanolamine transport via ABC system (n-C12:0, periplasm), encoded by WP_092262645.1 or WP_092264886.1 or WP_092265637.1.
- ATP [cytosol] + H2O [cytosol] + Phosphatidylethanolamine (ditetradecanoyl, n-C14:0) [cytosol] => ADP [cytosol] + H+ [cytosol] + Phosphate [cytosol] + Phosphatidylethanolamine (ditetradecanoyl, n-C14:0) [periplasm]. Phosphatidylethanolamine transport via ABC system (n-C14:0, periplasm), encoded by WP_092262645.1 or WP_092265637.1.
- ATP [cytosol] + H2O [cytosol] + Phosphatidylethanolamine (ditetradec-7-enoyl, n-C14:1) [cytosol] => ADP [cytosol] + H+ [cytosol] + Phosphate [cytosol] + Phosphatidylethanolamine (ditetradec-7-enoyl, n-C14:1) [periplasm]. Phosphatidylethanolamine transport via ABC system (n-C14:1, periplasm), encoded by WP_092262645.1 or WP_092265637.1.
- ATP [cytosol] + H2O [cytosol] + Phosphatidylethanolamine (dihexadecanoyl, n-C16:0) [cytosol] => ADP [cytosol] + H+ [cytosol] + Phosphate [cytosol] + Phosphatidylethanolamine (dihexadecanoyl, n-C16:0) [periplasm]. Phosphatidylethanolamine transport via ABC system (n-C16:0, periplasm), encoded by WP_092262645.1 or WP_092264886.1 or WP_092265637.1.
- ATP [cytosol] + H2O [cytosol] + Phosphatidylethanolamine (dihexadec-9enoyl, n-C16:1) [cytosol] => ADP [cytosol] + H+ [cytosol] + Phosphate [cytosol] + Phosphatidylethanolamine (dihexadec-9enoyl, n-C16:1) [periplasm]. Phosphatidylethanolamine transport via ABC system (n-C16:1, periplasm), encoded by WP_092262645.1 or WP_092264886.1 or WP_092265637.1.
- ATP [cytosol] + H2O [cytosol] + Phosphatidylethanolamine (dioctadecanoyl, n-C18:0) [cytosol] => ADP [cytosol] + H+ [cytosol] + Phosphate [cytosol] + Phosphatidylethanolamine (dioctadecanoyl, n-C18:0) [periplasm]. Phosphatidylethanolamine transport via ABC system (n-C18:0, periplasm), encoded by WP_092262645.1 or WP_092264886.1 or WP_092265637.1.
- ATP [cytosol] + H2O [cytosol] + Phosphatidylethanolamine (dioctadec-11-enoyl, n-C18:1) [cytosol] => ADP [cytosol] + H+ [cytosol] + Phosphate [cytosol] + Phosphatidylethanolamine (dioctadec-11-enoyl, n-C18:1) [periplasm]. Phosphatidylethanolamine transport via ABC system (n-C18:1, periplasm), encoded by WP_092262645.1 or WP_092264886.1 or WP_092265637.1.
- ATP [cytosol] + H2O [cytosol] + Phosphatidylglycerol (didodecanoyl, n-C12:0) [cytosol] => ADP [cytosol] + H+ [cytosol] + Phosphate [cytosol] + Phosphatidylglycerol (didodecanoyl, n-C12:0) [periplasm]. Phosphatidylglycerol transport via ABC system (n-C12:0, periplasm), encoded by WP_092262645.1 or WP_092265637.1.
- ATP [cytosol] + H2O [cytosol] + Phosphatidylglycerol (ditetradecanoyl, n-C14:0) [cytosol] => ADP [cytosol] + H+ [cytosol] + Phosphate [cytosol] + Phosphatidylglycerol (ditetradecanoyl, n-C14:0) [periplasm]. Phosphatidylglycerol transport via ABC system (n-C14:0, periplasm), encoded by WP_092262645.1 or WP_092265637.1.
- ATP [cytosol] + H2O [cytosol] + Phosphatidylglycerol (ditetradec-7-enoyl, n-C14:1) [cytosol] => ADP [cytosol] + H+ [cytosol] + Phosphate [cytosol] + Phosphatidylglycerol (ditetradec-7-enoyl, n-C14:1) [periplasm]. Phosphatidylglycerol transport via ABC system (n-C14:1, periplasm), encoded by WP_092262645.1 or WP_092265637.1.
- ATP [cytosol] + H2O [cytosol] + Phosphatidylglycerol (dihexadecanoyl, n-C16:0) [cytosol] => ADP [cytosol] + H+ [cytosol] + Phosphate [cytosol] + Phosphatidylglycerol (dihexadecanoyl, n-C16:0) [periplasm]. Phosphatidylglycerol transport via ABC system (n-C16:0, periplasm), encoded by WP_092262645.1 or WP_092265637.1.
- ATP [cytosol] + H2O [cytosol] + Phosphatidylglycerol (dihexadec-9-enoyl, n-C16:1) [cytosol] => ADP [cytosol] + H+ [cytosol] + Phosphate [cytosol] + Phosphatidylglycerol (dihexadec-9-enoyl, n-C16:1) [periplasm]. Phosphatidylglycerol transport via ABC system (n-C16:1, periplasm), encoded by WP_092262645.1 or WP_092265637.1.
- ATP [cytosol] + H2O [cytosol] + Phosphatidylglycerol (dioctadecanoyl, n-C18:0) [cytosol] => ADP [cytosol] + H+ [cytosol] + Phosphate [cytosol] + Phosphatidylglycerol (dioctadecanoyl, n-C18:0) [periplasm]. Phosphatidylglycerol transport via ABC system (n-C18:0, periplasm), encoded by WP_092262645.1 or WP_092265637.1.
- ATP [cytosol] + H2O [cytosol] + Phosphatidylglycerol (dioctadec-11-enoyl, n-C18:1) [cytosol] => ADP [cytosol] + H+ [cytosol] + Phosphate [cytosol] + Phosphatidylglycerol (dioctadec-11-enoyl, n-C18:1) [periplasm]. Phosphatidylglycerol transport via ABC system (n-C18:1, periplasm), encoded by WP_092262645.1 or WP_092265637.1.
- ATP [cytosol] + H2O [cytosol] + Phosphatidylglycerophosphate (didodecanoyl, n-C12:0) [cytosol] => ADP [cytosol] + H+ [cytosol] + Phosphate [cytosol] + Phosphatidylglycerophosphate (didodecanoyl, n-C12:0) [periplasm]. Phosphatidylglycerophosphate transport via ABC system (n-C12:0, periplasm), encoded by WP_092262645.1 or WP_092264886.1 or WP_092265637.1.
- ATP [cytosol] + H2O [cytosol] + Phosphatidylglycerophosphate (dihexadec-9-enoyl, n-C16:1) [cytosol] => ADP [cytosol] + H+ [cytosol] + Phosphate [cytosol] + Phosphatidylglycerophosphate (dihexadec-9-enoyl, n-C16:1) [periplasm]. Phosphatidylglycerophosphate transport via ABC system (n-C16:1, periplasm), encoded by WP_092262645.1 or WP_092264886.1 or WP_092265637.1.
- ATP [cytosol] + H2O [cytosol] + Phosphatidylglycerophosphate (dioctadec-11-enoyl, n-C18:1) [cytosol] => ADP [cytosol] + H+ [cytosol] + Phosphate [cytosol] + Phosphatidylglycerophosphate (dioctadec-11-enoyl, n-C18:1) [periplasm]. Phosphatidylglycerophosphate transport via ABC system (n-C18:1, periplasm), encoded by WP_092262645.1 or WP_092264886.1 or WP_092265637.1.
- ATP [cytosol] + H2O [cytosol] + Putrescine [periplasm] => ADP [cytosol] + H+ [cytosol] + Phosphate [cytosol] + Putrescine [cytosol]. Putrescine transport via ABC system (periplasm) (EC 3.6.3.31), encoded by WP_092263573.1 and WP_092263574.1 and WP_092263575.1 and WP_092263771.1.
- ATP [cytosol] + H2O [cytosol] + Salmochelin-S4 [cytosol] => ADP [cytosol] + H+ [cytosol] + Phosphate [cytosol] + Salmochelin-S4 [periplasm]. Salmochelin S4 transport via ABC system periplasm, encoded by WP_092265820.1.
- H+ [periplasm] + 4-Hydroxybenzoate [periplasm] <=> 4-Hydroxybenzoate [cytosol] + H+ [cytosol]. UHBZ1t LPAREN pp RPAREN, encoded by WP_092264771.1.
- ATP [cytosol] + H2O [cytosol] + L-Valine [periplasm] => ADP [cytosol] + H+ [cytosol] + Phosphate [cytosol] + L-Valine [cytosol]. L-valine transport via ABC system (periplasm), encoded by (WP_092263026.1 and WP_092263028.1 and WP_092263030.1 and WP_092263032.1 and WP_092264619.1) or (WP_092263030.1 and WP_092263250.1 and WP_092264245.1 and WP_092264309.1 and WP_092264918.1).
- H+ [periplasm] + L-Valine [periplasm] <=> H+ [cytosol] + L-Valine [cytosol]. L-valine reversible transport via proton symport (periplasm), no gene assigned.
- H+ [periplasm] + Vanillate [periplasm] <=> H+ [cytosol] + Vanillate [cytosol]. Vanillateproton symport transport, encoded by WP_092264771.1.
- H+ [periplasm] + Vanillin [periplasm] <=> H+ [cytosol] + Vanillin [cytosol]. Vanillinproton symport transport, encoded by WP_092264771.1.
- Agmatine [cytosol] + L-Arginine [periplasm] <=> L-Arginine [cytosol] + Agmatine [periplasm]. Arginine/agmatine antiport (periplasm), no gene assigned.
- L-Arginine [cytosol] + H+ [periplasm] => H+ [cytosol] + L-Arginine [periplasm]. L-arginine transport out via proton antiport (cytoplasm to periplasm), encoded by WP_092263447.1.
- H+ [periplasm] + Arsenate [periplasm] <=> Arsenate [cytosol] + H+ [cytosol]. Arsenate reversible transport via symport (periplasm), encoded by WP_092264169.1.
- Arsenate [cytosol] + Sodium [periplasm] => Sodium [cytosol] + Arsenate [periplasm]. Arsenate transporter via sodium antiport (periplasm), no gene assigned.
- ATP [cytosol] + H2O [cytosol] + L-Cysteine [periplasm] => ADP [cytosol] + L-Cysteine [cytosol] + H+ [cytosol] + Phosphate [cytosol]. L-cysteine uptake via ABC system (periplasm) (EC 3.6.3.21), encoded by WP_092263475.1 and WP_092264033.1 and WP_092264194.1.
- L-Cysteine [cytosol] => L-Cysteine [periplasm]. L-cysteine export via facilitated transport, encoded by WP_092265695.1.
- ATP [cytosol] + Reduced glutathione [cytosol] + H2O [cytosol] => ADP [cytosol] + H+ [cytosol] + Phosphate [cytosol] + Reduced glutathione [periplasm]. Glutathione export via ABC system (cytoplasm to periplasm), encoded by WP_092265820.1.
- ATP [cytosol] + H2O [cytosol] + Reduced glutathione [periplasm] => ADP [cytosol] + Reduced glutathione [cytosol] + H+ [cytosol] + Phosphate [cytosol]. Reduced glutathione via ABC system (periplasm), no gene assigned.
- H+ [periplasm] + Melibiose [periplasm] => H+ [cytosol] + Melibiose [cytosol]. Melibiose transport in via symport (periplasm), encoded by WP_092264629.1.
- Melibiose [cytosol] + H+ [periplasm] => H+ [cytosol] + Melibiose [periplasm]. Melibiose transport in via antiport (periplasm), no gene assigned.
- ATP [cytosol] + H2O [cytosol] + Spermidine [periplasm] => ADP [cytosol] + H+ [cytosol] + Phosphate [cytosol] + Spermidine [cytosol]. Spermidine transport via ABC system (periplasm) (EC 3.6.3.31), encoded by WP_092263573.1 and WP_092263574.1 and WP_092263575.1 and WP_092263771.1.
- Spermidine [cytosol] + H+ [periplasm] => H+ [cytosol] + Spermidine [periplasm]. Spermidine transport out via proton antiport (periplasm), encoded by WP_092265783.1 or (WP_092263706.1 and WP_092265783.1).
- ATP [cytosol] + H2O [cytosol] + L-Threonine [periplasm] => ADP [cytosol] + H+ [cytosol] + Phosphate [cytosol] + L-Threonine [cytosol]. L-threonine transport via ABC system (periplasm), encoded by WP_092263026.1 and WP_092263028.1 and WP_092263030.1 and WP_092263032.1 and WP_092264619.1.
- L-Threonine [cytosol] + H+ [periplasm] => H+ [cytosol] + L-Threonine [periplasm]. L-threonine efflux transport via proton antiport (periplasm), encoded by WP_092263147.1.

Subsystem: Transport, Inner Membrane